Organism: Edaphobacter modestus. Proteins placed by automatic annotation (unreviewed entries).

Member: apolipoprotein N-acyltransferase (EC 2.3.1.269). Genes: lnt (BDD14_1231, A0A4V2G477)
  N-terminal S-1,2-diacyl-sn-glyceryl-L-cysteinyl-[lipoprotein] + a glycerophospholipid = N-acyl-S-1,2-diacyl-sn-glyceryl-L-cysteinyl-[lipoprotein] + a 2-acyl-sn-glycero-3-phospholipid + H(+) [RHEA:48228]

Pathway: lipoprotein biosynthesis (N-acyl transfer) (protein modification) in Edaphobacter modestus.
